Lipid metabolism > sphingolipid biosynthesis > ceramide glucosyltransferase (GCS)
Citrus clementina, MapMan bin assignment (PLAZA 5.0)

Identifier: 5.4.12
Parent bin: Lipid metabolism > sphingolipid biosynthesis

Genes assigned to this bin (1):
- LOC18055978 (uncharacterized LOC18055978)
